L-isoleucine biosynthesis in Tetracentron sinense

Class: Amino-acid biosynthesis. Proteins placed by automatic annotation (unreviewed entries).

Sub-pathway: 2-oxobutanoate from L-threonine
Step 1 of 1: threonine ammonia-lyase (EC 4.3.1.19). Genes: HHK36_011280 (A0A835DH29)
  L-threonine = 2-oxobutanoate + NH4(+) [RHEA:22108]

Sub-pathway: L-isoleucine from 2-oxobutanoate
Step 1 of 4: acetolactate synthase (EC 2.2.1.6). Genes: HHK36_015839 (A0A834ZD75), HHK36_007581 (A0A834ZJJ6), HHK36_032738 (A0A835CZA0)
  2 pyruvate + H(+) = (2S)-2-acetolactate + CO2 [RHEA:25249]

Not placed at a step:
Other members. Genes: HHK36_013371 (A0A834ZAK5), HHK36_003583 (A0A834ZNI1), HHK36_005102 (A0A834ZNW2), HHK36_003580 (A0A834ZPJ3), HHK36_027314 (A0A835D5F2), HHK36_006304 (A0A835DK40), HHK36_003582 (A0A835DNR6)
